Organism: Rattus norvegicus
EC: 5.1.3.1
Copies in the complex: 2

Reactions catalysed:
D-Ribulose 5-phosphate => Xylulose 5-phosphate

Enzyme or complex: Ribulose-phosphate 3-epimerase (Rpe, UniProt A0A0G2JW38)